Organism: Manihot esculenta
Source: MapMan bin assignment (MapMan store resource 540)

Phospholipase A (4):
LOC110614552, LOC110601893, manes.01g274400, LOC110616212

13-lipoxygenase (8):
- LOC110613558 (linoleate 13S-lipoxygenase 3-1, chloroplastic)
- LOC110618536 (linoleate 13S-lipoxygenase 2-1, chloroplastic)
- LOC110618696 (linoleate 13S-lipoxygenase 2-1, chloroplastic)
- LOC110624547 (linoleate 13S-lipoxygenase 2-1, chloroplastic)
- LOC110624569 (linoleate 13S-lipoxygenase 2-1, chloroplastic)
- LOC110625046 (linoleate 13S-lipoxygenase 2-1, chloroplastic)
- LOC110626911 (linoleate 13S-lipoxygenase 3-1, chloroplastic)
- LOC110628328 (lipoxygenase 6, chloroplastic)

Allene oxidase synthase (3):
LOC110615519, LOC110601354, LOC110606023

Allene oxidase cyclase (3):
LOC110631034 LOC110609890 LOC110600311

Oxophytodienoate export protein (1):
- LOC110628290 (uncharacterized LOC110628290)

Oxophytodienoate reductase (1):
- LOC110611951 (12-oxophytodienoate reductase 3)

OPC-8:CoA synthetase (2):
manes.18g006700, LOC110614684

OPC-8:CoA oxidase (2):
LOC110609259 LOC110609551

Acyl-CoA thioesterase (2):
- LOC110615551 (acyl-CoA thioesterase 2)
- LOC110616045 (acyl-CoA thioesterase 2)

MapMan bin: Phytohormone action > jasmonic acid > biosynthesis
Identifier: 11.7.1
Parent bin: Phytohormone action > jasmonic acid
Child terms with annotated genes: Phytohormone action > jasmonic acid > biosynthesis > phospholipase A (DAD1) (4); Phytohormone action > jasmonic acid > biosynthesis > 13-lipoxygenase (LOX) (8); Phytohormone action > jasmonic acid > biosynthesis > allene oxidase synthase (AOS) (3); Phytohormone action > jasmonic acid > biosynthesis > allene oxidase cyclase (AOC) (3); Phytohormone action > jasmonic acid > biosynthesis > oxophytodienoate export protein (JASSY) (1); Phytohormone action > jasmonic acid > biosynthesis > oxophytodienoate reductase (OPR3) (1); Phytohormone action > jasmonic acid > biosynthesis > OPC-8:CoA synthetase (ACS) (2); Phytohormone action > jasmonic acid > biosynthesis > OPC-8:CoA oxidase (ACX1) (2); Phytohormone action > jasmonic acid > biosynthesis > acyl-CoA thioesterase (ACH) (2)
